A KEGG organism pathway
Organism: Planktothrix agardhii (Prokaryotes > Bacteria > Cyanobacteriota > Planktothrix)
Genes are placed on KEGG's reference pathway by orthology. The organism may not use every step.

[Reactions]
  Succinate semialdehyde => Succinate. Succinate semialdehyde + NAD+ + H2O <=> Succinate + NADH + H+ (R00713, EC 1.2.1.16). Catalysed by succinate-semialdehyde dehydrogenase / glutarate-semialdehyde dehydrogenase: NIES204_22090.
  Succinate semialdehyde => Succinate. Succinate semialdehyde + NADP+ + H2O <=> Succinate + NADPH + H+ (R00714, EC 1.2.1.16, 1.2.1.79). Catalysed by succinate-semialdehyde dehydrogenase / glutarate-semialdehyde dehydrogenase: NIES204_22090.
  Succinate <=> Fumarate. Quinone + Succinate <=> Hydroquinone + Fumarate (R02164, EC 1.3.5.1). Catalysed by succinate dehydrogenase flavoprotein subunit: NIES204_06780; succinate dehydrogenase iron-sulfur subunit: NIES204_10430; succinate dehydrogenase cytochrome b subunit: NIES204_06120.
  Pyruvate => Acetyl-CoA. Acetyl-CoA + Formate <=> CoA + Pyruvate (R00212, EC 2.3.1.54). Catalysed by formate C-acetyltransferase: NIES204_36820.
  Pyruvate => (S)-2-Acetolactate. (S)-2-Acetolactate + CO2 <=> 2 Pyruvate (R00226, EC 2.2.1.6). Catalysed by acetolactate synthase I/II/III large subunit: ilvX (NIES204_15390), NIES204_22100; acetolactate synthase I/III small subunit: ilvN (NIES204_23190).
  Pyruvate => Acetyl-CoA. 2 Reduced ferredoxin + Acetyl-CoA + CO2 + 2 H+ <=> 2 Oxidized ferredoxin + Pyruvate + CoA (R01196, EC 1.2.7.1). Catalysed by pyruvate-ferredoxin/flavodoxin oxidoreductase: nifJ (NIES204_36810).
  Butanal => Butanoyl-CoA. Butanal + CoA + NAD+ <=> Butanoyl-CoA + NADH + H+ (R01172, EC 1.2.1.10). Catalysed by acetaldehyde dehydrogenase / alcohol dehydrogenase: NIES204_31890.

[Compounds on the reference map, across all species]
Pyruvate; Acetyl-CoA; L-Glutamate; 2-Oxoglutarate; Succinate; Succinyl-CoA; Fumarate; Methanol; Butanoyl-CoA; Acetoacetate; Acetone; Succinate semialdehyde; Butanoic acid; Acetoacetyl-CoA; 4-Aminobutanoate; (S)-3-Hydroxy-3-methylglutaryl-CoA; (R)-Malate; Diacetyl; (R)-Acetoin; Crotonoyl-CoA; 4-Hydroxybutanoic acid; (R)-3-Hydroxybutanoate; (S)-3-Hydroxybutanoyl-CoA; Maleic acid; Butanal; (S)-Acetoin; Propan-2-ol; Vinylacetyl-CoA; Glutaconyl-1-CoA; Butanoylphosphate; 2-Hydroxyglutarate; (R,R)-Butane-2,3-diol; (S,S)-Butane-2,3-diol; 2-Hydroxyglutaryl-CoA; (R)-3-Hydroxybutanoyl-CoA; (R)-3-((R)-3-Hydroxybutanoyloxy)butanoate; (S)-2-Acetolactate; 1-Butanol; Poly-beta-hydroxybutyrate; 3-Butynoate; 3-Butyn-1-al; 3-Butyn-1-ol; 4-Hydroxybutyryl-CoA; Methyl acetate; meso-2,3-Butanediol; Propane; Butane

The pathway described above: Butanoate metabolism - Planktothrix agardhii
KEGG pathway pagh00650
Class: Metabolism > Carbohydrate metabolism

[Related pathways]
  Glycolysis / Gluconeogenesis; Citrate cycle (TCA cycle); Alanine, aspartate and glutamate metabolism; Arginine and proline metabolism; Pyruvate metabolism; Vitamin B6 metabolism
